Iron-sulfur cluster biosynthesis in Ferruginivarius sediminum

Class: Cofactor biosynthesis. Proteins placed by automatic annotation (unreviewed entries).

Member: cysteine desulfurase (EC 2.8.1.7). Genes: iscS (DRB17_13790, A0A369T7T4)
  (sulfur carrier)-H + L-cysteine = (sulfur carrier)-SH + L-alanine [RHEA:43892]
